Purine synthesis in Kluyvera georgiana ATCC 51603
Subsystem of AGORA2 Kluyvera georgiana ATCC 51603, a genome-scale metabolic model of Kluyvera georgiana ATCC 51603, version 2.01. It holds 13 reactions and 13 genes.
Reactions are grouped by the subsystem they have in other AGORA2 strains.

1. adenylsuccinate lyase (ADSL1r), EC 4.3.2.2
   N6-(1,2-Dicarboxyethyl)-AMP ⇌ AMP + Fumarate  (cytoplasm)
   Genes: M989_RS14100 or M989_RS07140

2. adenylosuccinate lyase (ADSL2r), EC 4.3.2.2
   (S)-2-[5-Amino-1-(5-phospho-D-ribosyl)imidazole-4-carboxamido]succinate ⇌ 5-Amino-1-(5-Phospho-D-ribosyl)imidazole-4-carboxamide + Fumarate  (cytoplasm)
   Genes: M989_RS14100 or M989_RS07140

3. Phosphoribosylaminoimidazolecarboxamide Formyltransferase (AICART), EC 2.1.2.3
   10-Formyltetrahydrofolate + 5-Amino-1-(5-Phospho-D-ribosyl)imidazole-4-carboxamide ⇌ 5-Formamido-1-(5-phospho-D-ribosyl)imidazole-4-carboxamide + 5,6,7,8-Tetrahydrofolate  (cytoplasm)
   Genes: M989_RS14795 and M989_RS14795

4. IMP Cyclohydrolase (IMPC), EC 2.1.2.3, 3.5.4.10
   H2O + IMP ⇌ 5-Formamido-1-(5-phospho-D-ribosyl)imidazole-4-carboxamide  (cytoplasm)
   Genes: M989_RS14795 and M989_RS14795

5. Glutamine Phosphoribosyldiphosphate Amidotransferase (GLUPRT), EC 2.4.2.14
   L-glutamine + H2O + 5-Phospho-alpha-D-ribose 1-diphosphate → L-glutamate + Diphosphate + 5-Phospho-beta-D-ribosylamine  (cytoplasm)
   Genes: M989_RS07360

6. phosphoribosylglycinamide synthetase (PRAGS), EC 6.3.4.13
   ATP + Glycine + 5-Phospho-beta-D-ribosylamine → ADP + N1-(5-Phospho-D-ribosyl)glycinamide + H+ + phosphate  (cytoplasm)
   Genes: M989_RS14790

7. phosphoribosylglycinamide formyltransferase, irreversible (GARFTi), EC 2.1.2.2
   10-Formyltetrahydrofolate + N1-(5-Phospho-D-ribosyl)glycinamide → N2-Formyl-N1-(5-phospho-D-ribosyl)glycinamide + H+ + 5,6,7,8-Tetrahydrofolate  (cytoplasm)
   Genes: M989_RS06760

8. Phosphoribosylformylglycinamidine Synthase (PRFGS), EC 6.3.5.3
   ATP + N2-Formyl-N1-(5-phospho-D-ribosyl)glycinamide + L-glutamine + H2O → ADP + 2-(Formamido)-N1-(5-phospho-D-ribosyl)acetamidine + L-glutamate + H+ + phosphate  (cytoplasm)
   Genes: unknown gene and M989_RS06380 and M989_RS06380

9. phosphoribosylaminoimidazole synthase (PRAIS), EC 6.3.3.1
   ATP + 2-(Formamido)-N1-(5-phospho-D-ribosyl)acetamidine → ADP + 5-amino-1-(5-phospho-D-ribosyl)imidazole + 2 H+ + phosphate  (cytoplasm)
   Genes: M989_RS06765

10. Phosphoribosylaminoimidazole carboxylase (AIRC4), EC 4.1.1.21
   5-amino-1-(5-phospho-D-ribosyl)imidazole + ATP + Bicarbonate → 5-amino-1-(5-phospho-D-ribosyl)imidazole-4-carboxylate + ADP + H+ + phosphate  (cytoplasm)
   Genes: M989_RS19610 and M989_RS19615

11. phosphoribosylaminoimidazolesuccinocarboxamide synthase (PRASCSi), EC 6.3.2.6
   5-amino-1-(5-phospho-D-ribosyl)imidazole-4-carboxylate + L-aspartate + ATP → (S)-2-[5-Amino-1-(5-phospho-D-ribosyl)imidazole-4-carboxamido]succinate + ADP + H+ + phosphate  (cytoplasm)
   Genes: M989_RS06850

12. GAR transformylase-T (GART), EC 2.1.2.-
   ATP + Formate + N1-(5-Phospho-D-ribosyl)glycinamide → ADP + N2-Formyl-N1-(5-phospho-D-ribosyl)glycinamide + H+ + phosphate  (cytoplasm)
   Genes: M989_RS09625

13. Insosine Kinase (INSK), EC 2.7.1.73
   ATP + Inosine → ADP + H+ + IMP  (cytoplasm)
   Genes: M989_RS19485